EMBL GEMs Poinsettia branch inducing phytoplasma str JR1: Cysteine Metabolism
Organism: Poinsettia branch inducing phytoplasma str JR1
4 reactions and 2 genes.
The model file names no subsystems; reactions are grouped by the subsystem or pathway that their identifiers have in BiGG, VMH, KEGG or MetaCyc, so a group may be only a fragment of its pathway.

1. Alanyl aminopeptidase (cys-gly) (AMPTASECG), EC 3.4.13.18
   Cys-Gly + H2O → L-Cysteine + Glycine  (cytosol)
   Genes: WP_017191780.1

2. Cysteine synthase  Thiosulfate (AHSERL4), EC 2.5.1.47, 2.5.1.49, 4.2.99.8
   O-Acetyl-L-serine + Reduced thioredoxin + Thiosulfate ⇌ Acetate + L-Cysteine + H+ + Sulfite + Oxidized thioredoxin  (cytosol)

3. Sulfate adenyltransferase (SADT2), EC 2.7.7.4
   ATP + GTP + H2O + Sulfate → Adenosine 5'-phosphosulfate + GDP + Phosphate + Diphosphate  (cytosol)
   Genes: WP_017191791.1

4. Serine O-acetyltransferase (SERAT), EC 2.3.1.30
   Acetyl-CoA + L-Serine ⇌ O-Acetyl-L-serine + CoA  (cytosol)